Pathway: Pyrimidine metabolism - Pseudomonas luteola
KEGG pathway plul00240
Organism: Pseudomonas luteola (Prokaryotes > Bacteria > other Gammaproteobacteria > Pseudomonas)
Projected from a reference pathway through KEGG orthologs, so not all of it need apply to this organism.
Class: Metabolism > Nucleotide metabolism

[Pyrimidine deoxyribonucleotide biosynthesis, UDP => dTTP (module M00938, complete in this genome)]
Step 1: UDP => dUDP. dUDP + Thioredoxin disulfide + H2O <=> Thioredoxin + UDP (R02018, EC 1.17.4.1). Catalysed by ribonucleoside-diphosphate reductase alpha chain: FOB45_13660; ribonucleoside-diphosphate reductase beta chain: FOB45_13655.
Step 2: dUDP <=> dUTP. ATP + dUDP <=> ADP + dUTP (R02331, EC 2.7.4.6). Catalysed by nucleoside-diphosphate kinase: FOB45_20360.
Step 3: dUTP => dUMP. dUTP + H2O <=> dUMP + Diphosphate (R02100, EC 3.6.1.23). Catalysed by dUTP diphosphatase: FOB45_24705.
Step 4: dUMP => dTMP. dUMP + 5,10-Methylenetetrahydrofolate <=> Dihydrofolate + dTMP (R02101, EC 2.1.1.45). Catalysed by thymidylate synthase: FOB45_08735.
Step 5: dTMP => dTDP. ATP + dTMP <=> ADP + dTDP (R02094, EC 2.7.4.9). Catalysed by dTMP kinase: FOB45_18310.
Step 6: dTDP <=> dTTP. ATP + dTDP <=> ADP + dTTP (R02093, EC 2.7.4.6). Catalysed by nucleoside-diphosphate kinase: FOB45_20360.

[Pyrimidine ribonucleotide biosynthesis, UMP => UDP/UTP,CDP/CTP (module M00052, complete in this genome)]
Step 1: UMP <=> UDP. ATP + UMP <=> ADP + UDP (R00158, EC 2.7.4.22). Catalysed by uridylate kinase: pyrH (FOB45_20095).
Step 2: UDP <=> UTP. ATP + UDP <=> ADP + UTP (R00156, EC 2.7.4.6). Catalysed by nucleoside-diphosphate kinase: FOB45_20360.
Step 3: UTP => CTP. ATP + UTP + Ammonia <=> ADP + Orthophosphate + CTP (R00571, EC 6.3.4.2). Catalysed by CTP synthase: FOB45_20015. Alternatively: ATP + UTP + L-Glutamine + H2O <=> ADP + Orthophosphate + CTP + L-Glutamate (R00573, EC 6.3.4.2). Catalysed by CTP synthase: FOB45_20015.
Step 4: CTP <=> CDP. ATP + CDP <=> ADP + CTP (R00570, EC 2.7.4.6). Catalysed by nucleoside-diphosphate kinase: FOB45_20360.

[Deoxyribonucleotide biosynthesis, ADP/GDP/CDP/UDP => dATP/dGTP/dCTP/dUTP (module M00053, complete in this genome)]
Step 1: ADP => dADP. dADP + Thioredoxin disulfide + H2O <=> Thioredoxin + ADP (R02017, EC 1.17.4.1). Catalysed by ribonucleoside-diphosphate reductase alpha chain: FOB45_13660; ribonucleoside-diphosphate reductase beta chain: FOB45_13655.
Step 2: dADP => dATP. ATP + dADP <=> ADP + dATP (R01137, EC 2.7.4.6). Catalysed by nucleoside-diphosphate kinase: FOB45_20360.
Step 3: New starting compound: GDP => dGDP. dGDP + Thioredoxin disulfide + H2O <=> GDP + Thioredoxin (R02019, EC 1.17.4.1). Catalysed by ribonucleoside-diphosphate reductase alpha chain: FOB45_13660; ribonucleoside-diphosphate reductase beta chain: FOB45_13655.
Step 4: dGDP => dGTP. ATP + dGDP <=> ADP + dGTP (R01857, EC 2.7.4.6). Catalysed by nucleoside-diphosphate kinase: FOB45_20360.
Step 5: New starting compound: CDP => dCDP. dCDP + Thioredoxin disulfide + H2O <=> Thioredoxin + CDP (R02024, EC 1.17.4.1). Catalysed by ribonucleoside-diphosphate reductase alpha chain: FOB45_13660; ribonucleoside-diphosphate reductase beta chain: FOB45_13655.
Step 6: dCDP <=> dCTP. ATP + dCDP <=> ADP + dCTP (R02326, EC 2.7.4.6). Catalysed by nucleoside-diphosphate kinase: FOB45_20360.
Step 7: New starting compound: UDP => dUDP. Reaction R02018 (FOB45_13660, FOB45_13655), as in step 1 of module M00938.
Step 8: dUDP <=> dUTP. Reaction R02331 (FOB45_20360), as in step 2 of module M00938.

[De novo pyrimidine biosynthesis, glutamine (+ PRPP) => UMP (module M00051, partly present)]
Step 1: L-Glutamine => Carbamoyl phosphate. 2 ATP + L-Glutamine + HCO3- + H2O <=> 2 ADP + Orthophosphate + L-Glutamate + Carbamoyl phosphate (R00575, EC 6.3.5.5). Catalysed by carbamoyl-phosphate synthase large subunit: carB (FOB45_23015); carbamoyl-phosphate synthase small subunit: carA (FOB45_23025).
Step 2: Carbamoyl phosphate => N-Carbamoyl-L-aspartate. Carbamoyl phosphate + L-Aspartate <=> Orthophosphate + N-Carbamoyl-L-aspartate (R01397, EC 2.1.3.2). Catalysed by aspartate carbamoyltransferase catalytic subunit: FOB45_09990.
Step 3: N-Carbamoyl-L-aspartate <=> (S)-Dihydroorotate. (S)-Dihydroorotate + H2O <=> N-Carbamoyl-L-aspartate (R01993, EC 3.5.2.3). Catalysed by dihydroorotase: pyrC (FOB45_17905), FOB45_09985.
Step 4: (S)-Dihydroorotate <=> Orotate. (S)-Dihydroorotate + Quinone <=> Orotate + Hydroquinone (R01868, EC 1.3.5.2). Catalysed by dihydroorotate dehydrogenase: FOB45_17080.
Step 5: Orotate + 5-Phospho-alpha-D-ribose 1-diphosphate <=> Orotidine 5'-phosphate. Orotidine 5'-phosphate + Diphosphate <=> Orotate + 5-Phospho-alpha-D-ribose 1-diphosphate (R01870, EC 2.4.2.10). Catalysed by orotate phosphoribosyltransferase: pyrE (FOB45_24725).
Step 6: Orotidine 5'-phosphate => UMP. Orotidine 5'-phosphate <=> UMP + CO2 (R00965, EC 4.1.1.23). Catalysed by orotidine-5'-phosphate decarboxylase: pyrF (FOB45_18205).

[Pyrimidine degradation, uracil => 3-hydroxypropanoate (module M00939, partly present)]
Step 1: Uracil => (Z)-3-Ureidoacrylate peracid. Uracil + Reduced FMN + Oxygen <=> (Z)-3-Ureidoacrylate peracid + FMN (R09936, EC 1.14.99.46). Catalysed by pyrimidine oxygenase: rutA (FOB45_22260); flavin reductase: rutF (FOB45_22240).
Step 2: (Z)-3-Ureidoacrylate peracid => (Z)-3-Peroxyaminoacrylate. (Z)-3-Ureidoacrylate peracid + H2O <=> (Z)-3-Peroxyaminoacrylate + Carbamate (R09947, EC 3.5.1.110). Catalysed by ureidoacrylate peracid hydrolase: rutB (FOB45_22255).
Step 3: (Z)-3-Peroxyaminoacrylate <=> Aminoacrylate (R09982). Catalysed by aminoacrylate peracid reductase: rutC (FOB45_22250).
Step 4: Aminoacrylate => 3-Oxopropanoate. Aminoacrylate + H2O <=> 3-Oxopropanoate + Ammonia (R09983, EC 3.5.1.-). Catalysed by aminoacrylate hydrolase: rutD (FOB45_22245).
Step 5: 3-Oxopropanoate => 3-Hydroxypropanoate. Reaction R09289. No gene is listed for this step.

[Further reactions]
  3-Ureidopropionate => beta-Alanine. 3-Ureidopropionate + H2O <=> beta-Alanine + CO2 + Ammonia (R00905, EC 3.5.1.6). Catalysed by beta-ureidopropionase / N-carbamoyl-L-amino-acid hydrolase: FOB45_03755.
  (R)-3-Ureidoisobutyrate => (R)-3-Amino-2-methylpropanoate. (R)-3-Ureidoisobutyrate + H2O <=> (R)-3-Amino-2-methylpropanoate + CO2 + Ammonia (R04666, EC 3.5.1.6). Catalysed by beta-ureidopropionase / N-carbamoyl-L-amino-acid hydrolase: FOB45_03755.
  Uracil => UMP. UMP + Diphosphate <=> Uracil + 5-Phospho-alpha-D-ribose 1-diphosphate (R00966, EC 2.4.2.9). Catalysed by uracil phosphoribosyltransferase: FOB45_08960; pyrimidine operon attenuation protein / uracil phosphoribosyltransferase: pyrR (FOB45_09995).
  UMP => Uridine. UMP + H2O <=> Uridine + Orthophosphate (R00963, EC 3.1.3.5). Catalysed by 5'-nucleotidase: FOB45_22295; 5'/3'-nucleotidase: surE (FOB45_19960).
  UMP => Uracil. UMP + H2O <=> Uracil + D-Ribose 5-phosphate (R12955, EC 3.2.2.10). Catalysed by pyrimidine/purine-5'-nucleotide nucleosidase: FOB45_05055.
  Uridine <=> Uracil. Uridine + Orthophosphate <=> Uracil + alpha-D-Ribose 1-phosphate (R01876, EC 2.4.2.2). Catalysed by purine/pyrimidine-nucleoside phosphorylase: FOB45_13020.
  dUMP => dUDP. ATP + dUMP <=> ADP + dUDP (R02098, EC 2.7.4.9). Catalysed by dTMP kinase: FOB45_18310.
  dUMP => Deoxyuridine. dUMP + H2O <=> Deoxyuridine + Orthophosphate (R02102, EC 3.1.3.5). Catalysed by 5'-nucleotidase: FOB45_22295; 5'/3'-nucleotidase: surE.
  Deoxyuridine <=> Uracil. Deoxyuridine + Orthophosphate <=> Uracil + 2-Deoxy-D-ribose 1-phosphate (R02484, EC 2.4.2.4). Catalysed by thymidine phosphorylase: deoA (FOB45_22810).
  dTMP => Thymidine. dTMP + H2O <=> Thymidine + Orthophosphate (R01569, EC 3.1.3.5). Catalysed by 5'-nucleotidase: FOB45_22295; 5'/3'-nucleotidase: surE.
  dTMP => Thymine. dTMP + H2O <=> Thymine + 2-Deoxy-D-ribose 1-phosphate (R12956, EC 3.2.2.10). Catalysed by pyrimidine/purine-5'-nucleotide nucleosidase: FOB45_05055.
  Thymidine <=> Thymine + 2-Deoxy-D-ribose 1-phosphate. Thymidine + Orthophosphate <=> Thymine + 2-Deoxy-D-ribose 1-phosphate (R01570, EC 2.4.2.2, 2.4.2.4). Catalysed by thymidine phosphorylase: deoA; purine/pyrimidine-nucleoside phosphorylase: FOB45_13020.
  dTTP => dTMP. dTTP + H2O <=> dTMP + Diphosphate (R11323, EC 3.6.1.9, 3.6.1.-). Catalysed by nucleoside triphosphate diphosphatase: mazG (FOB45_19710); nucleoside triphosphate pyrophosphatase: FOB45_20635.
  Ureidoacrylate => Aminoacrylate + Carbamate. Ureidoacrylate + H2O <=> Aminoacrylate + Carbamate (R09980, EC 3.5.1.110). Catalysed by ureidoacrylate peracid hydrolase: rutB.
  UTP => UMP. UTP + H2O <=> UMP + Diphosphate (R00662, EC 3.6.1.9, 3.6.1.-). Catalysed by nucleoside triphosphate diphosphatase: mazG; nucleoside triphosphate pyrophosphatase: FOB45_20635; UTP pyrophosphatase: FOB45_26565.
  CTP => CMP. CTP + H2O <=> CMP + Diphosphate (R00515, EC 3.6.1.9, 3.6.1.-). Catalysed by nucleoside triphosphate diphosphatase: mazG; nucleoside triphosphate pyrophosphatase: FOB45_20635.
  CMP => Cytosine. CMP + H2O <=> Cytosine + D-Ribose 5-phosphate (R00510, EC 3.2.2.10). Catalysed by pyrimidine/purine-5'-nucleotide nucleosidase: FOB45_05055.
  Cytosine => Uracil. Cytosine + H2O <=> Uracil + Ammonia (R00974, EC 3.5.4.1). Catalysed by cytosine/creatinine deaminase: codA (FOB45_11210).
  Cytosine <=> Cytidine. Cytidine + Orthophosphate <=> Cytosine + alpha-D-Ribose 1-phosphate (R02296, EC 2.4.2.2). Catalysed by purine/pyrimidine-nucleoside phosphorylase: FOB45_13020.
  CMP => Cytidine. CMP + H2O <=> Cytidine + Orthophosphate (R00511, EC 3.1.3.5). Catalysed by 5'-nucleotidase: FOB45_22295; 5'/3'-nucleotidase: surE.
  CMP <=> CDP. ATP + CMP <=> ADP + CDP (R00512, EC 2.7.4.25). Catalysed by CMP/dCMP kinase: FOB45_17470.
  dCMP => Deoxycytidine. dCMP + H2O <=> Deoxycytidine + Orthophosphate (R01664, EC 3.1.3.5). Catalysed by 5'-nucleotidase: FOB45_22295; 5'/3'-nucleotidase: surE.
  dCMP <=> dCDP. ATP + dCMP <=> ADP + dCDP (R01665, EC 2.7.4.25). Catalysed by CMP/dCMP kinase: FOB45_17470.
  2'-Deoxy-5-hydroxymethylcytidine-5'-diphosphate => 2'-Deoxy-5-hydroxymethylcytidine-5'-triphosphate. 2'-Deoxy-5-hydroxymethylcytidine-5'-diphosphate + ATP <=> 2'-Deoxy-5-hydroxymethylcytidine-5'-triphosphate + ADP (R00139, EC 2.7.4.6). Catalysed by nucleoside-diphosphate kinase: FOB45_20360.
  Deoxycytidine => Deoxyuridine. Deoxycytidine + H2O <=> Deoxyuridine + Ammonia (R02485, EC 3.5.4.5). Catalysed by cytidine deaminase: FOB45_22820.
  dCTP => dUTP. dCTP + H2O <=> dUTP + Ammonia (R02325, EC 3.5.4.13). Catalysed by dCTP deaminase: FOB45_17850.
  Cytidine => Uridine. Cytidine + H2O <=> Uridine + Ammonia (R01878, EC 3.5.4.5). Catalysed by cytidine deaminase: FOB45_22820.
  5-Methylcytosine => Thymine. 5-Methylcytosine + H2O <=> Thymine + Ammonia (R01411, EC 3.5.4.1). Catalysed by cytosine/creatinine deaminase: codA.
  3'-UMP => Uridine. 3'-UMP + H2O <=> Uridine + Orthophosphate (R01877, EC 3.1.3.6). Catalysed by 5'/3'-nucleotidase: surE.
  3'-CMP => Cytidine. 3'-CMP + H2O <=> Cytidine + Orthophosphate (R02370, EC 3.1.3.6). Catalysed by 5'/3'-nucleotidase: surE.

[Modules complete in this genome]
  Pyrimidine ribonucleotide biosynthesis, UMP => UDP/UTP,CDP/CTP (M00052)
  Deoxyribonucleotide biosynthesis, ADP/GDP/CDP/UDP => dATP/dGTP/dCTP/dUTP (M00053)
  Pyrimidine deoxyribonucleotide biosynthesis, UDP => dTTP (M00938)
